Organism: Chondrus crispus
Source: MapMan bin assignment (Mercator4 X4, Ensembl Plants 39)

Genes assigned to this bin (1):
- CHC_T00006843001 (hypothetical protein)

MapMan bin: Protein biosynthesis > cytosolic ribosome > large subunit (LSU) > LSU proteome component > RPL32 component
Identifier: 17.1.1.1.33
Parent bin: Protein biosynthesis > cytosolic ribosome > large subunit (LSU) > LSU proteome component
